Organism: Digitaria exilis
Source: MapMan bin assignment (PLAZA 5.0)

Genes assigned to this bin (4):
Dexi9B01G0019970, Dexi9A01G0020430, Dexi5A01G0039550, Dexi5B01G0039220

MapMan bin: Protein translocation > mitochondrion > inner mitochondrion membrane TIM translocation system > component Pam16
Identifier: 23.2.3.1
Parent bin: Protein translocation > mitochondrion > inner mitochondrion membrane TIM translocation system
